One subsystem of EMBL GEMs Aequorivita sublithincola DSM 14238, a genome-scale metabolic model of Aequorivita sublithincola DSM 14238: 47 reactions and 27 genes.
The model file names no subsystems; reactions are grouped by the subsystem or pathway that their identifiers have in BiGG, VMH, KEGG or MetaCyc, so a group may be only a fragment of its pathway.

1. Arabinose-5-phosphate isomerase, EC 5.3.1.13
   D-Ribulose 5-phosphate ⇌ D-Arabinose 5-phosphate  (cytosol)
   Genes: WP_014782975.1

2. N-acetylmuramate 6-phosphate hydrolase, EC 4.2.1.126
   N-acetylmuramate 6-phosphate + H2O → N-Acetyl-D-glucosamine 6-phosphate + D-Lactate  (cytosol)
   Genes: WP_014781046.1

3. Aldehyde dehydrogenase (phenylacetaldehyde, NAD), EC 1.2.1.5
   H2O + NAD+ + Phenylacetaldehyde ⇌ 2 H+ + NADH + Phenylacetic acid  (cytosol)

4. Phenylacetate-CoA ligase, EC 6.2.1.30
   ATP + CoA + Phenylacetic acid → AMP + Phenylacetyl-CoA + Diphosphate  (cytosol)

5. Ring 1,2-phenylacetyl-CoA epoxidase (NADPH)
   H+ + NADPH + O2 + Phenylacetyl-CoA → H2O + NADP+ + Ring 1,2-epoxyphenylacetyl-CoA  (cytosol)

6. Ring 1,2-epoxyphenylacetyl-CoA isomerase (oxepin-CoA forming)
   Ring 1,2-epoxyphenylacetyl-CoA ⇌ 2-oxepin-2(3H)-ylideneacetyl-CoA  (cytosol)
   Genes: WP_014782515.1

7. Oxepin-CoA hydrolase/ 3-oxo-5,6-dehydrosuberyl-CoA semialdehyde dehydrogenase (NADP+)
   2-oxepin-2(3H)-ylideneacetyl-CoA + 2 H2O + NADP+ → 3-oxo-5,6-dehydrosuberyl-CoA + 2 H+ + NADPH  (cytosol)
   Genes: WP_014782522.1

8. 3-oxo-5,6-dehydrosuberyl-CoA thiolase, EC 2.3.1.223
   3-oxo-5,6-dehydrosuberyl-CoA + CoA → 2,3-dehydroadipyl-CoA + Acetyl-CoA  (cytosol)
   Genes: WP_014782515.1 and WP_014782519.1

9. 2,3-dehydroadipyl-CoA hydratase, EC 4.2.1.17
   2,3-dehydroadipyl-CoA + H2O ⇌ (3S)-3-Hydroxyadipyl-CoA  (cytosol)

10. 3-hydroxyadipyl-CoA dehydrogenase (NAD+), EC 1.1.1.35
   (3S)-3-Hydroxyadipyl-CoA + NAD+ ⇌ H+ + NADH + 3-Oxoadipyl-CoA  (cytosol)

11. Allantoate amidohydrolase, EC 3.5.3.9
   Allantoate + 2 H+ + 2 H2O → CO2 + 2 Ammonium + (-)-Ureidoglycolate  (cytosol)

12. L-fucose isomerase, EC 5.3.1.3
   D Arabinose ⇌ D-Ribulose  (cytosol)
   Genes: WP_014782416.1

13. 2,4-dihydroxyhept-2-ene-1,7-dioic acid aldolase, EC 4.1.2.52
   2,4-Dihydroxyhept-2-enedioate → Pyruvate + Succinic semialdehyde  (cytosol)

14. D(-)-tartrate dehydratase, EC 4.2.1.81
   D-tartrate → H2O + Oxaloacetate  (cytosol)
   Genes: WP_014782739.1

15. Glycerol-3-phosphate dehydrogenase (NADP), EC 1.1.1.94
   Glycerol 3-phosphate + NADP+ ⇌ Dihydroxyacetone phosphate + H+ + NADPH  (cytosol)
   Genes: WP_014781796.1

16. Alkaline phosphatase, EC 3.1.3.2
   Dihydroxyacetone phosphate + H2O → Dihydroxyacetone + Phosphate  (cytosol)
   Genes: WP_014782468.1

17. Tagatose-bisphosphate aldolase, EC 4.1.2.40
   D-Tagatose 1,6-biphosphate ⇌ Dihydroxyacetone phosphate + Glyceraldehyde 3-phosphate  (cytosol)

18. Galactokinase, EC 2.7.1.6
   ATP + D-Galactose ⇌ ADP + Alpha-D-Galactose 1-phosphate + H+  (cytosol)

19. UDPglucose--hexose-1-phosphate uridylyltransferase, EC 2.7.7.12
   Alpha-D-Galactose 1-phosphate + UDPglucose ⇌ D-Glucose 1-phosphate + UDPgalactose  (cytosol)

20. Phosphoglucomutase, EC 5.4.2.5
   D-Glucose 1-phosphate ⇌ D-Glucose 6-phosphate  (cytosol)
   Genes: WP_014781260.1 or WP_014781517.1

21. UDPglucose 4-epimerase, EC 5.1.3.2
   UDPglucose ⇌ UDPgalactose  (cytosol)
   Genes: WP_014780880.1 or WP_014781493.1 or WP_014782017.1 or WP_014783596.1

22. Galactitol-1-phosphate dehydrogenase, EC 1.1.1.251, 1.1.1.
   Galactitol 1-phosphate + NAD+ ⇌ H+ + NADH + D-Tagatose 6-phosphate  (cytosol)

23. Phosphofructokinase, EC 2.7.1.56
   ATP + D-Tagatose 6-phosphate → ADP + H+ + D-Tagatose 1,6-biphosphate  (cytosol)
   Genes: WP_014783246.1

24. Hexokinase (D-mannose:ATP), EC 2.7.1.7
   ATP + D-Mannose → ADP + H+ + D-Mannose 6-phosphate  (cytosol)

25. Mannose-6-phosphate isomerase, EC 5.3.1.8
   D-Mannose 6-phosphate ⇌ D-Fructose 6-phosphate  (cytosol)
   Genes: WP_014782740.1

26. Phosphomannomutase, EC 5.4.2.8
   D-Mannose 1-phosphate ⇌ D-Mannose 6-phosphate  (cytosol)
   Genes: WP_014783142.1 or WP_014783641.1

27. Hydroxypyruvate reductase (NADH), EC 1.1.1.81
   H+ + Hydroxypyruvate + NADH → (R)-Glycerate + NAD+  (cytosol)
   Genes: WP_014783481.1

28. Ketoinositol reductase
   Myo-Inositol + NADP+ ⇌ H+ + NADPH + 2-Inosose  (cytosol)

29. Lactaldehyde dehydrogenase, EC 1.2.1.22
   H2O + L-Lactaldehyde + NAD+ → 2 H+ + L-Lactate + NADH  (cytosol)

30. 2-methylcitrate dehydratase, EC 4.2.1.79
   2-Methylcitrate → Cis-2-Methylaconitate + H2O  (cytosol)

31. 2-methylisocitrate dehydratase, EC 4.2.1.99
   Cis-2-Methylaconitate + H2O ⇌ Methylisocitrate  (cytosol)
   Genes: WP_014781522.1

32. Methylmalonyl-CoA mutase
   Succinyl-CoA → (S)-Methylmalonyl-CoA  (cytosol)
   Genes: WP_014783217.1

33. Methylmalonyl-CoA decarboxylase, EC 4.1.1.9
   H+ + (S)-Methylmalonyl-CoA → CO2 + Propanoyl-CoA  (cytosol)

34. Pyruvate synthase
   2-Oxobutanoate + CoA + Ferredoxin (oxidized form 4:2) ⇌ CO2 + H+ + Propanoyl-CoA + Ferredoxin (reduced form 4:2)  (cytosol)

35. 3-methyl-2-oxobutanoate dehydrogenase (ferredoxin)
   3-Methyl-2-oxobutanoate + CoA + Ferredoxin (oxidized form 4:2) ⇌ CO2 + H+ + Isobutyryl-CoA + Ferredoxin (reduced form 4:2)  (cytosol)

36. 3-methyl-2-oxopentanoate dehydrogenase (ferredoxin)
   (S)-3-Methyl-2-oxopentanoate + CoA + Ferredoxin (oxidized form 4:2) ⇌ CO2 + H+ + 2-Methylbutanoyl-CoA + Ferredoxin (reduced form 4:2)  (cytosol)

37. Methylmalonyl-CoA epimerase, EC 5.1.99.1
   (R)-Methylmalonyl-CoA ⇌ (S)-Methylmalonyl-CoA  (cytosol)
   Genes: WP_014781891.1

38. Methylmalonyl-CoA mutase, EC 5.4.99.2
   Succinyl-CoA → (R)-Methylmalonyl-CoA  (cytosol)
   Genes: WP_014783217.1

39. Propanediol dehydratase, EC 4.2.1.28
   (S)-Propane-1,2-diol → H2O + Propanal  (cytosol)

40. Aldehyde dehydrogenase (propanal, NADP)
   H2O + NADP+ + Propanal → 2 H+ + NADPH + Propionate (n-C3:0)  (cytosol)
   Genes: WP_014781243.1

41. Acetate-CoA ligase (ADP-forming), EC 6.2.1.13
   ATP + CoA + Propionate (n-C3:0) → ADP + Phosphate + Propanoyl-CoA  (cytosol)
   Genes: WP_014783879.1

42. Phosphopentomutase 2 (deoxyribose), EC 5.4.2.7
   2-Deoxy-D-ribose 1-phosphate ⇌ 2-Deoxy-D-ribose 5-phosphate  (cytosol)

43. Deoxyribose-phosphate aldolase, EC 4.1.2.4
   2-Deoxy-D-ribose 5-phosphate → Acetaldehyde + Glyceraldehyde 3-phosphate  (cytosol)
   Genes: WP_014780941.1

44. Aldehyde dehydrogenase (acetaldehyde, NAD), EC 1.2.1.5
   Acetaldehyde + H2O + NAD+ → Acetate + 2 H+ + NADH  (cytosol)
   Genes: WP_014781243.1 or WP_014781856.1

45. Aldehyde dehydrogenase (acetaldehyde, NADP), EC 1.2.1.5
   Acetaldehyde + H2O + NADP+ → Acetate + 2 H+ + NADPH  (cytosol)
   Genes: WP_014781243.1

46. Xylose isomerase, EC 5.3.1.5
   D-Glucose ⇌ D-Fructose  (cytosol)

47. Hexokinase (D-fructose:ATP), EC 2.7.1.4
   ATP + D-Fructose → ADP + D-Fructose 6-phosphate + H+  (cytosol)

Genes: WP_014782975.1, WP_014783879.1, WP_014781046.1, WP_014781243.1, WP_014781856.1, WP_014782468.1, WP_014782416.1, WP_014780941.1, WP_014782739.1, WP_014781796.1, WP_014783481.1, WP_014782740.1, WP_014781522.1, WP_014781891.1, WP_014783217.1, WP_014782522.1, WP_014782515.1, WP_014782519.1, WP_014783246.1, WP_014781260.1, WP_014781517.1, WP_014783142.1, WP_014783641.1, WP_014780880.1, WP_014781493.1, WP_014782017.1, WP_014783596.1

Subsystem: Alternate Carbon Metabolism